Polypeptide chain elongation in Streptosporangium album

Class: Protein biosynthesis. Proteins placed by automatic annotation (unreviewed entries).

Other members. Genes: efp (FHR32_005812, A0A7W7S0B6)
